Organism: Pelagimonas phthalicica. Proteins placed by automatic annotation (unreviewed entries).

Member: 3-hydroxyisobutyrate dehydrogenase (EC 1.1.1.31). Genes: mmsB (TRP8649_02168, A0A238JDY5)
  3-hydroxy-2-methylpropanoate + NAD(+) = 2-methyl-3-oxopropanoate + NADH + H(+) [RHEA:17681]

Pathway: L-valine degradation (amino-acid degradation) in Pelagimonas phthalicica.
